A KEGG organism pathway
Organism: Alkalicoccobacillus gibsonii (Prokaryotes > Bacteria > Bacilli > Alkalicoccobacillus)
Genes are placed on KEGG's reference pathway by orthology. The organism may not use every step.

[Reactions]
- L-Tyrosine => L-Tyrosyl-tRNA(Tyr). ATP + L-Tyrosine + tRNA(Tyr) <=> AMP + Diphosphate + L-Tyrosyl-tRNA(Tyr) (R02918, EC 6.1.1.1). Catalysed by tyrosyl-tRNA synthetase: BGM20_08800, BGM20_13485.
- L-Alanine => L-Alanyl-tRNA. ATP + L-Alanine + tRNA(Ala) <=> AMP + Diphosphate + L-Alanyl-tRNA (R03038, EC 6.1.1.7). Catalysed by alanyl-tRNA synthetase: BGM20_07600.
- L-Arginine => L-Arginyl-tRNA(Arg). ATP + L-Arginine + tRNA(Arg) <=> AMP + Diphosphate + L-Arginyl-tRNA(Arg) (R03646, EC 6.1.1.19). Catalysed by arginyl-tRNA synthetase: BGM20_12895.
- L-Asparagine => L-Asparaginyl-tRNA(Asn). ATP + L-Asparagine + tRNA(Asn) <=> AMP + Diphosphate + L-Asparaginyl-tRNA(Asn) (R03648, EC 6.1.1.22). Catalysed by asparaginyl-tRNA synthetase: BGM20_04895.
- L-Asparaginyl-tRNA(Asn) => L-Aspartyl-tRNA(Asn). L-Asparaginyl-tRNA(Asn) + L-Glutamate + Orthophosphate + ADP <=> L-Aspartyl-tRNA(Asn) + L-Glutamine + ATP + H2O (R04212, EC 6.3.5.6). Catalysed by aspartyl-tRNA(Asn)/glutamyl-tRNA(Gln) amidotransferase subunit A: gatA (BGM20_18505); aspartyl-tRNA(Asn)/glutamyl-tRNA(Gln) amidotransferase subunit B: BGM20_18510; aspartyl-tRNA(Asn)/glutamyl-tRNA(Gln) amidotransferase subunit C: BGM20_18500.
- L-Cysteine => L-Cysteinyl-tRNA(Cys). ATP + L-Cysteine + tRNA(Cys) <=> AMP + Diphosphate + L-Cysteinyl-tRNA(Cys) (R03650, EC 6.1.1.16). Catalysed by cysteinyl-tRNA synthetase: BGM20_15420.
- L-Glutamate => L-Glutamyl-tRNA(Gln). ATP + L-Glutamate + tRNA(Gln) <=> AMP + Diphosphate + L-Glutamyl-tRNA(Gln) (R03651, EC 6.1.1.24). Catalysed by nondiscriminating glutamyl-tRNA synthetase: BGM20_15405.
- Glutaminyl-tRNA => L-Glutamyl-tRNA(Gln). Glutaminyl-tRNA + L-Glutamate + Orthophosphate + ADP <=> L-Glutamyl-tRNA(Gln) + L-Glutamine + ATP + H2O (R03905, EC 6.3.5.7). Catalysed by aspartyl-tRNA(Asn)/glutamyl-tRNA(Gln) amidotransferase subunit A: gatA; aspartyl-tRNA(Asn)/glutamyl-tRNA(Gln) amidotransferase subunit B: BGM20_18510; aspartyl-tRNA(Asn)/glutamyl-tRNA(Gln) amidotransferase subunit C: BGM20_18500.
- Glycine => Glycyl-tRNA(Gly). ATP + Glycine + tRNA(Gly) <=> AMP + Diphosphate + Glycyl-tRNA(Gly) (R03654, EC 6.1.1.14). Catalysed by glycyl-tRNA synthetase alpha chain: BGM20_06400; glycyl-tRNA synthetase beta chain: BGM20_06395.
- L-Histidine => L-Histidyl-tRNA(His). ATP + L-Histidine + tRNA(His) <=> AMP + Diphosphate + L-Histidyl-tRNA(His) (R03655, EC 6.1.1.21). Catalysed by histidyl-tRNA synthetase: BGM20_07690.
- L-Isoleucine => L-Isoleucyl-tRNA(Ile). ATP + L-Isoleucine + tRNA(Ile) <=> AMP + Diphosphate + L-Isoleucyl-tRNA(Ile) (R03656, EC 6.1.1.5). Catalysed by isoleucyl-tRNA synthetase: BGM20_02105.
- L-Leucine => L-Leucyl-tRNA. ATP + L-Leucine + tRNA(Leu) <=> AMP + Diphosphate + L-Leucyl-tRNA (R03657, EC 6.1.1.4). Catalysed by leucyl-tRNA synthetase: BGM20_09110.
- L-Lysine => L-Lysyl-tRNA. ATP + L-Lysine + tRNA(Lys) <=> AMP + Diphosphate + L-Lysyl-tRNA (R03658, EC 6.1.1.6). Catalysed by lysyl-tRNA synthetase, class II: BGM20_15275.
- L-Methionine => L-Methionyl-tRNA. ATP + L-Methionine + tRNA(Met) <=> AMP + Diphosphate + L-Methionyl-tRNA (R03659, EC 6.1.1.10). Catalysed by methionyl-tRNA synthetase: BGM20_15040.
- L-Methionyl-tRNA + 10-Formyltetrahydrofolate <=> Tetrahydrofolate + N-Formylmethionyl-tRNA (R03940, EC 2.1.2.9). Catalysed by methionyl-tRNA formyltransferase: BGM20_02255.
- L-Phenylalanine => L-Phenylalanyl-tRNA(Phe). ATP + L-Phenylalanine + tRNA(Phe) <=> AMP + Diphosphate + L-Phenylalanyl-tRNA(Phe) (R03660, EC 6.1.1.20). Catalysed by phenylalanyl-tRNA synthetase alpha chain: BGM20_08260; phenylalanyl-tRNA synthetase beta chain: BGM20_08255.
- L-Proline => L-Prolyl-tRNA(Pro). ATP + L-Proline + tRNA(Pro) <=> AMP + Diphosphate + L-Prolyl-tRNA(Pro) (R03661, EC 6.1.1.15). Catalysed by prolyl-tRNA synthetase: BGM20_02680.
- L-Serine => L-Seryl-tRNA(Ser). ATP + L-Serine + tRNA(Ser) <=> AMP + Diphosphate + L-Seryl-tRNA(Ser) (R03662, EC 6.1.1.11). Catalysed by seryl-tRNA synthetase: BGM20_14880.
- L-Threonine => L-Threonyl-tRNA(Thr). ATP + L-Threonine + tRNA(Thr) <=> AMP + Diphosphate + L-Threonyl-tRNA(Thr) (R03663, EC 6.1.1.3). Catalysed by threonyl-tRNA synthetase: BGM20_08415, BGM20_13035.
- L-Tryptophan => L-Tryptophanyl-tRNA(Trp). ATP + L-Tryptophan + tRNA(Trp) <=> AMP + Diphosphate + L-Tryptophanyl-tRNA(Trp) (R03664, EC 6.1.1.2). Catalysed by tryptophanyl-tRNA synthetase: BGM20_21005.
- L-Valine => L-Valyl-tRNA(Val). ATP + L-Valine + tRNA(Val) <=> AMP + Diphosphate + L-Valyl-tRNA(Val) (R03665, EC 6.1.1.9). Catalysed by valyl-tRNA synthetase: BGM20_07970.
- L-Aspartate => L-Aspartyl-tRNA(Asp). tRNA(Asp) + L-Aspartate + ATP <=> L-Aspartyl-tRNA(Asp) + Diphosphate + AMP (R05577, EC 6.1.1.12). Catalysed by aspartyl-tRNA synthetase: BGM20_07685.
- L-Glutamate => L-Glutamyl-tRNA(Glu). tRNA(Glu) + L-Glutamate + ATP <=> L-Glutamyl-tRNA(Glu) + Diphosphate + AMP (R05578, EC 6.1.1.24). Catalysed by nondiscriminating glutamyl-tRNA synthetase: BGM20_15405.
- L-Serine => L-Seryl-tRNA(Sec). ATP + L-Serine + tRNA(Sec) <=> AMP + Diphosphate + L-Seryl-tRNA(Sec) (R08218, EC 6.1.1.11). Catalysed by seryl-tRNA synthetase: BGM20_14880.

[Other genes on the map]
- BGM20_14955: tRNA-Ala [K14218]
- BGM20_15335: tRNA-Ala [K14218]
- BGM20_14840: tRNA-Ala [K14218]
- BGM20_09655: tRNA-Ala [K14218]
- BGM20_09510: tRNA-Ala [K14218]
- BGM20_15785: tRNA-Ala [K14218]
- BGM20_03755: tRNA-Arg [K14219]
- BGM20_08110: tRNA-Arg [K14219]
- BGM20_09520: tRNA-Arg [K14219]
- BGM20_18040: tRNA-Arg [K14219]
- BGM20_11390: tRNA-Arg [K14219]
- BGM20_15325: tRNA-Arg [K14219]
- BGM20_15775: tRNA-Arg [K14219]
- BGM20_17490: tRNA-Asn [K14220]
- BGM20_09460: tRNA-Asn [K14220]
- BGM20_19570: tRNA-Asn [K14220]
- BGM20_15760: tRNA-Asn [K14220]
- BGM20_19595: tRNA-Asp [K14221]
- BGM20_09485: tRNA-Asp [K14221]
- BGM20_14475: tRNA-Asp [K14221]
- BGM20_18070: tRNA-Asp [K14221]
- BGM20_19635: tRNA-Cys [K14222]
- BGM20_15920: tRNA-Gln [K14223]
- BGM20_17505: tRNA-Gln [K14223]
- BGM20_06155: tRNA-Gln [K14223]
- BGM20_19625: tRNA-Gln [K14223]
- BGM20_14480: tRNA-Glu [K14224]
- BGM20_15180: tRNA-Glu [K14224]
- BGM20_15900: tRNA-Glu [K14224]
- BGM20_17500: tRNA-Glu [K14224]
- BGM20_19580: tRNA-Glu [K14224]
- BGM20_09450: tRNA-Glu [K14224]
- BGM20_15770: tRNA-Gly [K14225]
- BGM20_09470: tRNA-Gly [K14225]
- BGM20_09530: tRNA-Gly [K14225]
- BGM20_19630: tRNA-Gly [K14225]
- BGM20_19730: tRNA-Gly [K14225]
- BGM20_15315: tRNA-Gly [K14225]
- BGM20_18045: tRNA-Gly [K14225]
- BGM20_09475: tRNA-His [K14226]
- BGM20_19620: tRNA-His [K14226]
- BGM20_09465: tRNA-Ile [K14227]
- BGM20_14950: tRNA-Ile [K14227]
- BGM20_14835: tRNA-Ile [K14227]
- BGM20_09535: tRNA-Leu [K14228]
- BGM20_15310: tRNA-Leu [K14228]
- BGM20_09525: tRNA-Leu [K14228]
- BGM20_15320: tRNA-Leu [K14228]
- BGM20_17520: tRNA-Leu [K14228]
- BGM20_19645: tRNA-Leu [K14228]
- BGM20_17515: tRNA-Leu [K14228]
- BGM20_19640: tRNA-Leu [K14228]
- BGM20_15305: tRNA-Lys [K14229]
- BGM20_09540: tRNA-Lys [K14229]
- BGM20_14485: tRNA-Lys [K14229]
- BGM20_17510: tRNA-Lys [K14229]
- BGM20_18065: tRNA-Met [K14230]
- BGM20_19590: tRNA-Met [K14230]
- BGM20_15175: tRNA-Met [K14230]
- BGM20_09490: tRNA-Met [K14230]
- BGM20_09500: tRNA-Met [K14230]
- BGM20_09505: tRNA-Met [K14230]
- BGM20_09480: tRNA-Phe [K14231]
- BGM20_19600: tRNA-Phe [K14231]
- BGM20_14470: tRNA-Phe [K14231]
- BGM20_09515: tRNA-Pro [K14232]
- BGM20_15330: tRNA-Pro [K14232]
- BGM20_15780: tRNA-Pro [K14232]
- BGM20_09455: tRNA-Ser [K14233]
- BGM20_14885: tRNA-Ser [K14233]
- BGM20_19575: tRNA-Ser [K14233]
- BGM20_09495: tRNA-Ser [K14233]
- BGM20_17495: tRNA-Ser [K14233]
- BGM20_19605: tRNA-Thr [K14234]
- BGM20_09545: tRNA-Thr [K14234]
- BGM20_15910: tRNA-Thr [K14234]
- BGM20_15300: tRNA-Thr [K14234]
- BGM20_15765: tRNA-Thr [K14234]
- BGM20_19615: tRNA-Trp [K14235]
- BGM20_19610: tRNA-Tyr [K14236]
- BGM20_15915: tRNA-Tyr [K14236]
- BGM20_00190: tRNA-Val [K14237]
- BGM20_19585: tRNA-Val [K14237]
- BGM20_09550: tRNA-Val [K14237]
- BGM20_15295: tRNA-Val [K14237]
- BGM20_15905: tRNA-Val [K14237]

Name of this pathway: Aminoacyl-tRNA biosynthesis - Alkalicoccobacillus gibsonii
KEGG pathway bgi00970
Class: Genetic Information Processing > Translation
